# RNA processing > pre-mRNA splicing > U2-type-intron-specific major spliceosome > U2 small nuclear ribonucleoprotein particle (snRNP) > splicing factor 3A complex > component SF3A2

Organism: Olea europaea
Source: MapMan bin assignment (PLAZA 5.0)

Genes assigned to this bin (1):
- Oeu042111.1

Identifier: 16.2.1.2.3.2
Parent bin: RNA processing > pre-mRNA splicing > U2-type-intron-specific major spliceosome > U2 small nuclear ribonucleoprotein particle (snRNP) > splicing factor 3A complex
